Glycosylphosphatidylinositol-anchor biosynthesis in Streptomyces niveus

Class: Glycolipid biosynthesis. Proteins placed by automatic annotation (unreviewed entries).

Other members. Genes: BBN63_15115 (A0A1U9R344)
